Pathway: Protein export - Lachancea thermotolerans
KEGG pathway lth03060
Organism: Lachancea thermotolerans (Eukaryotes > Fungi > Ascomycetes > Saccharomycetes)
Genes are placed on KEGG's reference pathway by orthology. The organism may not use every step.
Class: Genetic Information Processing > Folding, sorting and degradation

[Genes]
- KLTH0H07304g: membrane insertase OXA1 [K03217]
- KLTH0F11374g: RNA-binding signal recognition particle subunit SRP54 [K03106; EC 3.6.5.4]
- KLTH0D13860g: translocon subunit SEC61 [K10956]
- KLTH0H11066g: KLTH0H11066p [K10956]
- KLTH0B04928g: KLTH0B04928p [K09481]
- KLTH0G14674g: translocon subunit SSS1 [K07342]
- KLTH0E13266g: Sec63 complex subunit SEC62 [K12275]
- KLTH0D11770g: protein-transporting protein SEC63 [K09540]
- KLTH0G07810g: Hsp70 family ATPase KAR2 [K09490; EC 5.6.1.10]
- KLTH0F10296g: RNA-binding signal recognition particle subunit SRP14 [K03104]
- KLTH0H03938g: signal recognition particle subunit SRP72 [K03108]
- KLTH0H02882g: signal recognition particle subunit SRP68 [K03107]
- KLTH0C04180g: RNA-binding signal recognition particle subunit SEC65 [K03105]
- KLTH0G06380g: Signal recognition particle receptor subunit alpha [K13431]
- KLTH0G07260g: Signal recognition particle receptor subunit beta [K12272]
- KLTH0F10098g: guanine nucleotide exchange factor GET3 [K01551; EC 7.3.2.7, 7.3.-.-]
- KLTH0C10208g: KLTH0C10208p [K23387]
- KLTH0A01430g: KLTH0A01430p [K23388]
- KLTH0C11220g: KLTH0C11220p [K16365]
- KLTH0E07568g: GET complex subunit GET1 [K22384]
- KLTH0A05126g: GET complex subunit GET2 [K22386]
- KLTH0F08646g: KLTH0F08646p [K27163]
- KLTH0G18810g: KLTH0G18810p [K27164]
- KLTH0F10736g: KLTH0F10736p [K27165]
- KLTH0B01848g: signal peptidase complex subunit SPC1 [K12946; EC 3.4.-.-]
- KLTH0D15796g: signal peptidase complex subunit SPC2 [K12947; EC 3.4.-.-]
- KLTH0G18876g: signal peptidase complex subunit SPC3 [K12948; EC 3.4.-.-]
- KLTH0C00946g: signal peptidase complex catalytic subunit SEC11 [K13280; EC 3.4.21.89]
- KLTH0H15884g: endopeptidase catalytic subunit IMP1 [K09647; EC 3.4.21.-]
- KLTH0D08668g: endopeptidase catalytic subunit [K09648; EC 3.4.21.-]
